Exchange with the medium in the metabolic network seed_Seed269797_3 of Methanosarcina barkeri MS

- (EX_cpd00067_e): H(+) [extracellular region] <=> H(+) [model boundary]
- (EX_cpd00540_e): glycine betaine [extracellular region] <=> glycine betaine [model boundary]
- (EX_cpd00531_e): Hg(2+) [extracellular region] <=> Hg(2+) [model boundary]
- (EX_cpd00205_e): K(+) [extracellular region] <=> K(+) [model boundary]
- (EX_cpd00159_e): (S)-lactate [extracellular region] <=> (S)-lactate [model boundary]
- (EX_cpd00637_e): D-methionine [extracellular region] <=> D-methionine [model boundary]
- (EX_cpd00060_e): L-methionine [extracellular region] <=> L-methionine [model boundary]
- (EX_cpd00254_e): Mg(2+) [extracellular region] <=> Mg(2+) [model boundary]
- (EX_cpd00030_e): Mn(2+) [extracellular region] <=> Mn(2+) [model boundary]
- (EX_cpd11574_e): molybdate [extracellular region] <=> molybdate [model boundary]
- glutaconyl-CoA decarboxylase (EX_cpd00971_e): Na(+) [extracellular region] <=> Na(+) [model boundary]. EC 7.2.4.5
- (EX_cpd00013_e): NH4(+) [extracellular region] <=> NH4(+) [model boundary]
- (EX_cpd00007_e): O2 [extracellular region] <=> O2 [model boundary]
- (EX_cpd00644_e): (R)-pantothenate [extracellular region] <=> (R)-pantothenate [model boundary]
- (EX_cpd00012_e): diphosphate [extracellular region] <=> diphosphate [model boundary]
- (EX_cpd00048_e): sulfate [extracellular region] <=> sulfate [model boundary]
- (EX_cpd00264_e): spermidine [extracellular region] <=> spermidine [model boundary]
- (EX_cpd00034_e): Zn(2+) [extracellular region] <=> Zn(2+) [model boundary]
- (BIOMASS_EXT/EX_cpd11416_c): biomass [cytoplasm] <=> biomass [model boundary]
- (EX_cpd11582_e): Ala L Thr L [extracellular region] <=> Ala L Thr L [model boundary]
- (EX_cpd11586_e): Ala L glu L [extracellular region] <=> Ala L glu L [model boundary]
- (EX_cpd11583_e): L-alanyl-L-leucine [extracellular region] <=> L-alanyl-L-leucine [model boundary]
- (EX_cpd11581_e): Gly asn L [extracellular region] <=> Gly asn L [model boundary]
- (EX_cpd11592_e): Gly glu L [extracellular region] <=> Gly glu L [model boundary]
- (EX_cpd11588_e): Gly pro L [extracellular region] <=> Gly pro L [model boundary]
- (EX_cpd11590_e): Met L ala L [extracellular region] <=> Met L ala L [model boundary]
- (EX_cpd11576_e): L methionine R oxide [extracellular region] <=> L methionine R oxide [model boundary]
- (EX_cpd01914_e): L-methionine S-oxide [extracellular region] <=> L-methionine S-oxide [model boundary]
- (EX_cpd00009_e): phosphate [extracellular region] <=> phosphate [model boundary]
- (EX_cpd00129_e): L-proline [extracellular region] <=> L-proline [model boundary]
- (EX_cpd00073_e): urea [extracellular region] <=> urea [model boundary]
- (EX_cpd04097_e): Pb(2+) [extracellular region] <=> Pb(2+) [model boundary]
- (EX_cpd00065_e): L-tryptophan [extracellular region] <=> L-tryptophan [model boundary]
- (EX_cpd00039_e): L-lysine [extracellular region] <=> L-lysine [model boundary]
- (EX_cpd00635_e): Cbl [extracellular region] <=> Cbl [model boundary]
- (EX_cpd03725_e): Fe(III)dicitrate [extracellular region] <=> Fe(III)dicitrate [model boundary]
- (EX_cpd11597_e): Arsenobetaine [extracellular region] <=> Arsenobetaine [model boundary]
- (EX_cpd11589_e): glycyl-L-aspartate [extracellular region] <=> glycyl-L-aspartate [model boundary]
- (EX_cpd11580_e): glycyl-L-glutamine [extracellular region] <=> glycyl-L-glutamine [model boundary]
- (EX_cpd11591_e): glycyl-L-methionine [extracellular region] <=> glycyl-L-methionine [model boundary]
- (EX_cpd00104_e): biotin [extracellular region] <=> biotin [model boundary]
- (EX_cpd00063_e): Ca(2+) [extracellular region] <=> Ca(2+) [model boundary]. EC 3.6.3.8
- (EX_cpd01012_e): Cd(2+) [extracellular region] <=> Cd(2+) [model boundary]
- (EX_cpd01017_e): L-cysteinylglycine [extracellular region] <=> L-cysteinylglycine [model boundary]
- (EX_cpd00137_e): citrate [extracellular region] <=> citrate [model boundary]
- (EX_cpd00099_e): chloride [extracellular region] <=> chloride [model boundary]
- (EX_cpd00011_e): CO2 [extracellular region] <=> CO2 [model boundary]
- (EX_cpd00149_e): Co(2+) [extracellular region] <=> Co(2+) [model boundary]
- (EX_cpd00058_e): Cu(2+) [extracellular region] <=> Cu(2+) [model boundary]
- (EX_cpd00001_e): H2O [extracellular region] <=> H2O [model boundary]
- (EX_cpd03847_e): tetradecanoate [extracellular region] <=> tetradecanoate [model boundary]
- (EX_cpd01080_e): octadecanoate [extracellular region] <=> octadecanoate [model boundary]
- (EX_cpd10515_e): Fe(2+) [extracellular region] <=> Fe(2+) [model boundary]
- (EX_cpd10516_e): Fe(3+) [extracellular region] <=> Fe(3+) [model boundary]
- (EX_cpd11585_e): L-alanylglycine [extracellular region] <=> L-alanylglycine [model boundary]
- (EX_cpd11593_e): L-alanyl-L-aspartate [extracellular region] <=> L-alanyl-L-aspartate [model boundary]
- (EX_cpd15605_e): Gly-Phe [extracellular region] <=> Gly-Phe [model boundary]
- (EX_cpd08306_e): Butyro-betaine [extracellular region] <=> Butyro-betaine [model boundary]
- (EX_cpd15603_e): Gly-Cys [extracellular region] <=> Gly-Cys [model boundary]
- (EX_cpd15606_e): Gly-Tyr [extracellular region] <=> Gly-Tyr [model boundary]
- (EX_cpd11587_e): L-alanyl-L-glutamine [extracellular region] <=> L-alanyl-L-glutamine [model boundary]
- (EX_cpd03424_e): Vitamin B12 [extracellular region] <=> Vitamin B12 [model boundary]
- (EX_cpd08305_e): Crotono-betaine [extracellular region] <=> Crotono-betaine [model boundary]
- (EX_cpd11584_e): L-alanyl-L-histidine [extracellular region] <=> L-alanyl-L-histidine [model boundary]
- (EX_cpd15604_e): glycyl-L-leucine [extracellular region] <=> glycyl-L-leucine [model boundary]
- (EX_cpd00423_e): Vitamin B12r [extracellular region] <=> Vitamin B12r [model boundary]
